A KEGG organism pathway
Organism: Acetobacterium malicum subsp. dehalogenans (Prokaryotes > Bacteria > Clostridia > Acetobacterium)
The steps and any description are KEGG's general ones. This genome's genes are matched to them by orthology.
Only part of this genome's gene assignments is listed here.

## Reactions
* UDP-alpha-D-galactose <=> UDP-glucose. UDP-glucose <=> UDP-alpha-D-galactose (R00291, EC 5.1.3.2). Catalysed by UDP-glucose 4-epimerase: galE (ACIUZZ_13855).
* D-Glucose 1-phosphate <=> UDP-glucose. UTP + D-Glucose 1-phosphate <=> Diphosphate + UDP-glucose (R00289, EC 2.7.7.9). Catalysed by UTP--glucose-1-phosphate uridylyltransferase: galU (ACIUZZ_01130).

This pathway is Galactose metabolism - Acetobacterium malicum subsp. dehalogenans.
KEGG pathway amaj00052
Class: Metabolism > Carbohydrate metabolism
